A KEGG organism pathway
Organism: Arachidicoccus ginsenosidivorans (Prokaryotes > Bacteria > Bacteroidota > Arachidicoccus)
The steps and any description are KEGG's general ones. This genome's genes are matched to them by orthology.

Interactions and regulation (reference wiring, genes placed by orthology)
- Key: -> activation, -| inhibition, => induced expression, =| repressed expression, --- binding, -+- dissociation, ..> indirect effect, -/- lost interaction, ... state change.
- Orthophosphate is linked to FSB73_01430 [phoR]/FSB73_09345 [phoR] (relation type not given)
- FSB73_01430 [phoR]/FSB73_09345 [phoR] -> FSB73_01435 [phoB1]/FSB73_16415 [phoB1] (phosphorylation)

Genes
- FSB73_01430: sensor histidine kinase [K07636; EC 2.7.13.3]
- FSB73_09345: HAMP domain-containing histidine kinase [K07636; EC 2.7.13.3]
- FSB73_01435: response regulator transcription factor [K07658]
- FSB73_16415: response regulator transcription factor [K07658]
- pstS (FSB73_21590): phosphate ABC transporter substrate-binding protein PstS [K02040]
- FSB73_07920: phosphate ABC transporter substrate-binding protein [K02040]
- FSB73_14915: PDZ domain-containing protein [K04771; EC 3.4.21.107]
- FSB73_06380: efflux RND transporter periplasmic adaptor subunit [K07798]
- FSB73_06385: efflux RND transporter periplasmic adaptor subunit [K07798]
- FSB73_18110: efflux RND transporter periplasmic adaptor subunit [K07798]
- FSB73_18120: efflux RND transporter periplasmic adaptor subunit [K07798]
- FSB73_06395: efflux RND transporter permease subunit [K07787]
- FSB73_18130: efflux RND transporter permease subunit [K07787]
- FSB73_07945: hypothetical protein [K02259; EC 1.17.99.9]
- dnaA (FSB73_18250): chromosomal replication initiator protein DnaA [K02313]
- FSB73_16420: HAMP domain-containing histidine kinase [K14982; EC 2.7.13.3]
- FSB73_18900: M15 family metallopeptidase [K08641; EC 3.4.13.22]
- FSB73_12470: HAMP domain-containing histidine kinase [K13532; EC 2.7.13.3]
- FSB73_22135: response regulator transcription factor [K07689]
- FSB73_05260: response regulator transcription factor [K07689]
- FSB73_05775: response regulator transcription factor [K07689]
- FSB73_18650: response regulator transcription factor [K07689]
- FSB73_08665: glutamine synthetase type III [K01915; EC 6.3.1.2]
- FSB73_20150: sigma-54-dependent Fis family transcriptional regulator [K07713]
- FSB73_01795: sigma-54-dependent Fis family transcriptional regulator [K07713]
- FSB73_06945: sigma-54-dependent Fis family transcriptional regulator [K07713]
- FSB73_01215: acetyl-CoA C-acyltransferase [K00626; EC 2.3.1.9]
- FSB73_22305: protein-glutamate O-methyltransferase CheR [K00575; EC 2.1.1.80]
- FSB73_22260: protein-glutamate O-methyltransferase CheR [K00575; EC 2.1.1.80]
- FSB73_01790: PAS domain S-box protein [K13924; EC 2.1.1.80, 3.1.1.61]
- FSB73_22255: response regulator [K11443]
- FSB73_04665: c-type cytochrome [K08738]
- FSB73_18515: cytochrome c [K00405]
- FSB73_06940: TolC family protein [K12340]
- FSB73_14560: TolC family protein [K12340]
- FSB73_16690: TolC family protein [K12340]
- FSB73_06390: TolC family protein [K12340]
- FSB73_18125: TolC family protein [K12340]
- FSB73_04190: TolC family protein [K12340]
- FSB73_21835: hypothetical protein [K01991]
- FSB73_22120: sugar transporter [K01991]
- FSB73_16885: low molecular weight phosphotyrosine protein phosphatase [K25307; EC 3.1.3.48]
- FSB73_21830: polysaccharide biosynthesis tyrosine autokinase [K16692; EC 2.7.10.3]
- FSB73_22115: polysaccharide biosynthesis tyrosine autokinase [K16692; EC 2.7.10.3]
- FSB73_21805: UDP-N-acetylglucosamine 2-epimerase (non-hydrolyzing) [K01791; EC 5.1.3.14]
- FSB73_14380: pectin esterase [K01051; EC 3.1.1.11]
- FSB73_14420: pectin esterase [K01051; EC 3.1.1.11]
- FSB73_00735: cellulase [K01179; EC 3.2.1.4]
- FSB73_13430: cellulase family glycosylhydrolase [K01179; EC 3.2.1.4]
- FSB73_16810: glycoside hydrolase family 5 protein [K01179; EC 3.2.1.4]
- FSB73_22965: RNA polymerase sigma-70 factor [K23514]
- FSB73_07480: RNA polymerase sigma-70 factor [K23514]
- FSB73_19625: RNA polymerase sigma-70 factor [K23514]
- FSB73_01270: RNA polymerase sigma-70 factor [K23514]
- FSB73_00460: RNA polymerase sigma-70 factor [K23514]
- FSB73_20670: RNA polymerase sigma-70 factor [K23514]
- FSB73_16095: RNA polymerase sigma-70 factor [K23514]
- FSB73_09245: RNA polymerase sigma-70 factor [K23514]
- FSB73_06540: sigma-70 family RNA polymerase sigma factor [K23514]
- FSB73_22410: RNA polymerase sigma-70 factor [K23514]
- FSB73_20630: RNA polymerase sigma-70 factor [K23514]
- FSB73_11705: sigma-70 family RNA polymerase sigma factor [K23514]
- FSB73_01315: RNA polymerase sigma-70 factor [K23514]
- FSB73_00555: RNA polymerase sigma-70 factor [K23514]
- FSB73_22570: RNA polymerase sigma-70 factor [K23514]
- FSB73_00475: RNA polymerase sigma factor [K23514]
- FSB73_19810: RNA polymerase sigma-70 factor [K23514]
- FSB73_04110: RNA polymerase sigma-70 factor [K23514]
- FSB73_22405: FecR family protein [K07165]
- FSB73_21770: DUF4974 domain-containing protein [K07165]
- FSB73_19815: DUF4974 domain-containing protein [K07165]
- FSB73_22875: DUF4974 domain-containing protein [K07165]
- FSB73_20285: DUF4974 domain-containing protein [K07165]
- FSB73_20665: DUF4974 domain-containing protein [K07165]
- FSB73_20515: DUF4974 domain-containing protein [K07165]
- FSB73_22565: DUF4974 domain-containing protein [K07165]
- FSB73_22575: DUF4974 domain-containing protein [K07165]
- FSB73_09240: DUF4974 domain-containing protein [K07165]
- FSB73_16090: DUF4974 domain-containing protein [K07165]
- FSB73_08580: FecR family protein [K07165]
- FSB73_06535: DUF4974 domain-containing protein [K07165]
- FSB73_22960: DUF4974 domain-containing protein [K07165]
- FSB73_01075: FecR family protein [K07165]
- FSB73_11760: DUF4974 domain-containing protein [K07165]
- FSB73_11710: FecR domain-containing protein [K07165]
- FSB73_00220: DUF4974 domain-containing protein [K07165]
- FSB73_00550: DUF4974 domain-containing protein [K07165]
- FSB73_00455: DUF4974 domain-containing protein [K07165]
- FSB73_00480: FecR family protein [K07165]
- FSB73_04105: FecR family protein [K07165]
- FSB73_07475: FecR family protein [K07165]
- FSB73_01310: DUF4974 domain-containing protein [K07165]

This pathway is Two-component system - Arachidicoccus ginsenosidivorans.
KEGG pathway agi02020
Class: Environmental Information Processing > Signal transduction

Two-component signal transduction systems enable bacteria to sense, respond, and adapt to changes in their environment or in their intracellular state. Each two-component system consists of a sensor protein-histidine kinase (HK) and a response regulator (RR). In the prototypical two-component pathway, the sensor HK phosphorylates its own conserved His residue in response to a signal(s) in the environment. Subsequently, the phosphoryl group of HK is transferred onto a specific Asp residue on the RR. The activated RR can then effect changes in cellular physiology, often by regulating gene expression. Two-component pathways thus often enable cells to sense and respond to stimuli by inducing changes in transcription.
